# Sulfoquinovose metabolism - Gimibacter soli
KEGG pathway gso00566
Organism: Gimibacter soli (Prokaryotes > Bacteria > Alphaproteobacteria > Gimibacter)
Genes are placed on KEGG's reference pathway by orthology. The organism may not use every step.

[Reactions]
  6-Dehydro-D-glucose => D-Glucose. D-Glucose + NADP+ <=> 6-Dehydro-D-glucose + NADPH + H+ (R12997, EC 1.1.1.432). Catalysed by 6-dehydroglucose reductase: PH603_12235.
  (2R)-3-Sulfolactate <=> 3-Sulfopyruvate. (2R)-3-Sulfolactate + NAD+ <=> 3-Sulfopyruvate + NADH + H+ (R07136, EC 1.1.1.37). Catalysed by malate dehydrogenase: mdh (PH603_15855).

[Other genes on the map]
  PH603_12225: alpha-glucosidase [K15922; EC 3.2.1.199]
  PH603_12240: LLM class flavin-dependent oxidoreductase [K26058; EC 1.14.14.181]
